Ether lipid metabolism - Aliarcobacter butzleri RM4018
KEGG pathway abu00565
Organism: Aliarcobacter butzleri RM4018 (Prokaryotes > Bacteria > Campylobacterota > Aliarcobacter)
The steps and any description are KEGG's general ones. This genome's genes are matched to them by orthology.
Class: Metabolism > Lipid metabolism

## Reactions
O-1-Alk-1-enyl-2-acyl-sn-glycero-3-phosphoethanolamine => 1-(1-Alkenyl)-sn-glycero-3-phosphoethanolamine. O-1-Alk-1-enyl-2-acyl-sn-glycero-3-phosphoethanolamine + H2O <=> 1-(1-Alkenyl)-sn-glycero-3-phosphoethanolamine + Carboxylate (R07379, EC 3.1.1.4). Catalysed by phospholipase A1/A2: pldA (Abu_0861).
1-Radyl-2-acyl-sn-glycero-3-phosphocholine => 1-Organyl-2-lyso-sn-glycero-3-phosphocholine. 1-Radyl-2-acyl-sn-glycero-3-phosphocholine + H2O <=> 1-Organyl-2-lyso-sn-glycero-3-phosphocholine + Carboxylate (R07387, EC 3.1.1.4). Catalysed by phospholipase A1/A2: pldA.
